Target: RET
Organism: Homo sapiens
Evidence: text mining, prediction, high-throughput screens or automatic expansion of pathway diagrams; not curated as such by hand
Identifier: P07949
Protein name: Proto-oncogene tyrosine-protein kinase receptor Ret

Text-mined or predicted regulation:
GRB14 (Growth factor receptor-bound protein 14) acts on RET [REACH; PMID 22158039]
IGF1R (Insulin-like growth factor 1 receptor) acts on RET [NetworKIN; PMID 17570479]
LCK (Tyrosine-protein kinase Lck) acts on RET [NetworKIN; PMID 17570479]
LYN (Tyrosine-protein kinase Lyn) acts on RET [NetworKIN; PMID 17570479]
NTF3 (Neurotrophin-3) acts on RET [REACH; PMID 18394855]
AR (Androgen receptor) induces transcription of RET [ExTRI; PMID 11255259, 20587519]
PAX3 (Paired box protein Pax-3) induces transcription of RET [ExTRI; PMID 19853745, 21677782]
TFCP2 (Alpha-globin transcription factor CP2) induces transcription of RET [ExTRI; PMID 22615490, 24150225]
EGR2 (E3 SUMO-protein ligase EGR2) induces transcription of RET [ExTRI; PMID 22615490]
HOXB5 (Homeobox protein Hox-B5) induces transcription of RET [ExTRI; PMID 21677782]
NR4A2 (Nuclear receptor subfamily 4 group A member 2) induces transcription of RET [ExTRI, GEREDB; PMID 20533997]
PAX8 (Paired box protein Pax-8) induces transcription of RET [ExTRI; PMID 17047028]
PREB (Guanine nucleotide-exchange factor SEC12) induces transcription of RET [ExTRI; PMID 1868872]
RARG (Retinoic acid receptor gamma) induces transcription of RET [ExTRI; PMID 18439490]
RUNX1 (Runt-related transcription factor 1) induces transcription of RET [ExTRI; PMID 21906677]
SP1 (Transcription factor Sp1) induces transcription of RET [ExTRI; PMID 18522535]
TFAP2A (Transcription factor AP-2-alpha) induces transcription of RET [ExTRI, ReMap, DoRothEA confidence D; PMID 22878616]
TTF1 (Transcription termination factor 1) induces transcription of RET [ExTRI; PMID 15548547]
Transcription factors without a cited paper, each regulates transcription of RET: CLOCK, FLI1, HSF1, NR2F1, PRDM14, TWIST1 [ReMap, DoRothEA confidence D]; CTCF, FOS, FOXP1, MITF, SPI1, STAT1, TP53 [PAZAR, DoRothEA confidence D]; ZNF263 [PAZAR, ReMap, DoRothEA confidence B]
Phosphorylation at Tyr791 by RET [RLIMS-P; PMID 22584710]; TNK2 [PhosphoNetworks]
Phosphorylation at Tyr900 by DDR2 [PhosphoNetworks]
Phosphorylation at Tyr905 by GRB14 [REACH; PMID 22158039]; IGF1R [KEA; PMID 17570479]; DDR2 [PhosphoNetworks]
Phosphorylation at Ser909 by RET [RLIMS-P; PMID 28009299]
Phosphorylation at Tyr1015 by GDNF [Sparser; PMID 25684228]
Phosphorylation at Tyr1062 by GDNF [REACH, Sparser; PMID 22751117, 23429478, 25675305, 25684228]; PTK2 [RLIMS-P; PMID 25409876]; NTF3 [REACH; PMID 18394855]; LCK [KEA; PMID 17570479]; TNK2 [PhosphoNetworks]
Phosphorylation at Tyr1096 by LYN [KEA; PMID 17570479]; SRC [Li2012]